Pathway: Pyrimidine metabolism - Yersinia rohdei
KEGG pathway yro00240
Organism: Yersinia rohdei (Prokaryotes > Bacteria > Enterobacteria > Yersinia)
Derived from the reference map by orthology, which does not show that the pathway is active here.
Class: Metabolism > Nucleotide metabolism

De novo pyrimidine biosynthesis, glutamine (+ PRPP) => UMP (module M00051, complete in this genome):
1. L-Glutamine => Carbamoyl phosphate. 2 ATP + L-Glutamine + HCO3- + H2O <=> 2 ADP + Orthophosphate + L-Glutamate + Carbamoyl phosphate (R00575, EC 6.3.5.5). Catalysed by carbamoyl-phosphate synthase large subunit: carB (CH64_3243); carbamoyl-phosphate synthase small subunit: carA (CH64_3242).
2. Carbamoyl phosphate => N-Carbamoyl-L-aspartate. Carbamoyl phosphate + L-Aspartate <=> Orthophosphate + N-Carbamoyl-L-aspartate (R01397, EC 2.1.3.2). Catalysed by aspartate carbamoyltransferase catalytic subunit: pyrB (CH64_2200); aspartate carbamoyltransferase regulatory subunit: pyrI (CH64_2201).
3. N-Carbamoyl-L-aspartate <=> (S)-Dihydroorotate. (S)-Dihydroorotate + H2O <=> N-Carbamoyl-L-aspartate (R01993, EC 3.5.2.3). Catalysed by dihydroorotase: CH64_2210, pyrC (CH64_943).
4. (S)-Dihydroorotate <=> Orotate. (S)-Dihydroorotate + Quinone <=> Orotate + Hydroquinone (R01868, EC 1.3.5.2). Catalysed by dihydroorotate dehydrogenase: pyrD (CH64_1006).
5. Orotate + 5-Phospho-alpha-D-ribose 1-diphosphate <=> Orotidine 5'-phosphate. Orotidine 5'-phosphate + Diphosphate <=> Orotate + 5-Phospho-alpha-D-ribose 1-diphosphate (R01870, EC 2.4.2.10). Catalysed by orotate phosphoribosyltransferase: pyrE (CH64_2646).
6. Orotidine 5'-phosphate => UMP. Orotidine 5'-phosphate <=> UMP + CO2 (R00965, EC 4.1.1.23). Catalysed by orotidine-5'-phosphate decarboxylase: pyrF (CH64_522).

Pyrimidine deoxyribonucleotide biosynthesis, UDP => dTTP (module M00938, complete in this genome):
1. UDP => dUDP. dUDP + Thioredoxin disulfide + H2O <=> Thioredoxin + UDP (R02018, EC 1.17.4.1). Catalysed by ribonucleoside-diphosphate reductase alpha chain: CH64_1165, CH64_1604; ribonucleoside-diphosphate reductase beta chain: CH64_1166, CH64_1605.
2. dUDP <=> dUTP. ATP + dUDP <=> ADP + dUTP (R02331, EC 2.7.4.6). Catalysed by nucleoside-diphosphate kinase: ndk (CH64_1466).
3. dUTP => dUMP. dUTP + H2O <=> dUMP + Diphosphate (R02100, EC 3.6.1.23). Catalysed by dUTP diphosphatase: dut (CH64_2648).
4. dUMP => dTMP. dUMP + 5,10-Methylenetetrahydrofolate <=> Dihydrofolate + dTMP (R02101, EC 2.1.1.45). Catalysed by thymidylate synthase: thyA (CH64_1706).
5. dTMP => dTDP. ATP + dTMP <=> ADP + dTDP (R02094, EC 2.7.4.9). Catalysed by dTMP kinase: tmk (CH64_927).
6. dTDP <=> dTTP. ATP + dTDP <=> ADP + dTTP (R02093, EC 2.7.4.6). Catalysed by nucleoside-diphosphate kinase: ndk.

Pyrimidine ribonucleotide biosynthesis, UMP => UDP/UTP,CDP/CTP (module M00052, complete in this genome):
1. UMP <=> UDP. ATP + UMP <=> ADP + UDP (R00158, EC 2.7.4.22). Catalysed by uridylate kinase: pyrH (CH64_1671).
2. UDP <=> UTP. ATP + UDP <=> ADP + UTP (R00156, EC 2.7.4.6). Catalysed by nucleoside-diphosphate kinase: ndk.
3. UTP => CTP. ATP + UTP + Ammonia <=> ADP + Orthophosphate + CTP (R00571, EC 6.3.4.2). Catalysed by CTP synthase: pyrG (CH64_3363). Alternatively: ATP + UTP + L-Glutamine + H2O <=> ADP + Orthophosphate + CTP + L-Glutamate (R00573, EC 6.3.4.2). Catalysed by CTP synthase: pyrG.
4. CTP <=> CDP. ATP + CDP <=> ADP + CTP (R00570, EC 2.7.4.6). Catalysed by nucleoside-diphosphate kinase: ndk.

Deoxyribonucleotide biosynthesis, ADP/GDP/CDP/UDP => dATP/dGTP/dCTP/dUTP (module M00053, complete in this genome):
1. ADP => dADP. dADP + Thioredoxin disulfide + H2O <=> Thioredoxin + ADP (R02017, EC 1.17.4.1). Catalysed by ribonucleoside-diphosphate reductase alpha chain: CH64_1165, CH64_1604; ribonucleoside-diphosphate reductase beta chain: CH64_1166, CH64_1605.
2. dADP => dATP. ATP + dADP <=> ADP + dATP (R01137, EC 2.7.4.6). Catalysed by nucleoside-diphosphate kinase: ndk.
3. New starting compound: GDP => dGDP. dGDP + Thioredoxin disulfide + H2O <=> GDP + Thioredoxin (R02019, EC 1.17.4.1). Catalysed by ribonucleoside-diphosphate reductase alpha chain: CH64_1165, CH64_1604; ribonucleoside-diphosphate reductase beta chain: CH64_1166, CH64_1605.
4. dGDP => dGTP. ATP + dGDP <=> ADP + dGTP (R01857, EC 2.7.4.6). Catalysed by nucleoside-diphosphate kinase: ndk.
5. New starting compound: CDP => dCDP. dCDP + Thioredoxin disulfide + H2O <=> Thioredoxin + CDP (R02024, EC 1.17.4.1). Catalysed by ribonucleoside-diphosphate reductase alpha chain: CH64_1165, CH64_1604; ribonucleoside-diphosphate reductase beta chain: CH64_1166, CH64_1605.
6. dCDP <=> dCTP. ATP + dCDP <=> ADP + dCTP (R02326, EC 2.7.4.6). Catalysed by nucleoside-diphosphate kinase: ndk.
7. New starting compound: UDP => dUDP. Reaction R02018 (CH64_1165, CH64_1604, CH64_1166, CH64_1605), as in step 1 of module M00938.
8. dUDP <=> dUTP. Reaction R02331 (ndk), as in step 2 of module M00938.

Further reactions:
3-Ureidopropionate => beta-Alanine. 3-Ureidopropionate + H2O <=> beta-Alanine + CO2 + Ammonia (R00905, EC 3.5.1.6). Catalysed by beta-ureidopropionase / N-carbamoyl-L-amino-acid hydrolase: CH64_3420.
(R)-3-Ureidoisobutyrate => (R)-3-Amino-2-methylpropanoate. (R)-3-Ureidoisobutyrate + H2O <=> (R)-3-Amino-2-methylpropanoate + CO2 + Ammonia (R04666, EC 3.5.1.6). Catalysed by beta-ureidopropionase / N-carbamoyl-L-amino-acid hydrolase: CH64_3420.
3-Oxopropanoate => 3-Hydroxypropanoate. 3-Hydroxypropanoate + NADP+ <=> 3-Oxopropanoate + NADPH + H+ (R09289, EC 1.1.1.-). Catalysed by 3-hydroxy acid dehydrogenase / malonic semialdehyde reductase: ydfG (CH64_576).
Uracil => UMP. UMP + Diphosphate <=> Uracil + 5-Phospho-alpha-D-ribose 1-diphosphate (R00966, EC 2.4.2.9). Catalysed by uracil phosphoribosyltransferase: upp (CH64_1416).
UMP => Uridine. UMP + H2O <=> Uridine + Orthophosphate (R00963, EC 3.1.3.5, 3.1.3.-). Catalysed by 5'-nucleotidase: CH64_3744; 5'/3'-nucleotidase: surE (CH64_3386); pyrimidine 5'-nucleotidase: CH64_604; 5'-nucleotidase / UDP-sugar diphosphatase: CH64_3631.
Uridine => UMP. ATP + Uridine <=> ADP + UMP (R00964, EC 2.7.1.48). Catalysed by uridine kinase: udk (CH64_43).
UMP => Uracil. UMP + H2O <=> Uracil + D-Ribose 5-phosphate (R12955, EC 3.2.2.10). Catalysed by pyrimidine/purine-5'-nucleotide nucleosidase: CH64_1683.
Uridine => UMP. UTP + Uridine <=> UDP + UMP (R00967). Catalysed by uridine kinase: udk.
Uridine => UMP. GTP + Uridine <=> GDP + UMP (R00968, EC 2.7.1.48). Catalysed by uridine kinase: udk.
Uridine => UMP. ITP + Uridine <=> IDP + UMP (R00970). Catalysed by uridine kinase: udk.
Uridine <=> Uracil. Uridine + Orthophosphate <=> Uracil + alpha-D-Ribose 1-phosphate (R01876, EC 2.4.2.2, 2.4.2.3). Catalysed by uridine phosphorylase: udp (CH64_2842); purine/pyrimidine-nucleoside phosphorylase: CH64_3531.
Uridine => UMP. dGTP + Uridine <=> dGDP + UMP (R01880). Catalysed by uridine kinase: udk.
Uridine => UMP. dTTP + Uridine <=> dTDP + UMP (R02097). Catalysed by uridine kinase: udk.
Uridine => UMP. dCTP + Uridine <=> dCDP + UMP (R02327). Catalysed by uridine kinase: udk.
Uridine => UMP. dUTP + Uridine <=> dUDP + UMP (R02332). Catalysed by uridine kinase: udk.
dUMP => dUDP. ATP + dUMP <=> ADP + dUDP (R02098, EC 2.7.4.9). Catalysed by dTMP kinase: tmk.
dUMP => Deoxyuridine. dUMP + H2O <=> Deoxyuridine + Orthophosphate (R02102, EC 3.1.3.5, 3.1.3.89, 3.1.3.-). Catalysed by 5'-nucleotidase: CH64_3744; 5'/3'-nucleotidase: surE; 5'-deoxynucleotidase: CH64_1206; pyrimidine 5'-nucleotidase: CH64_604; 5'-nucleotidase / UDP-sugar diphosphatase: CH64_3631.
Deoxyuridine => dUMP. ATP + Deoxyuridine <=> ADP + dUMP (R02099, EC 2.7.1.21). Catalysed by thymidine kinase: CH64_472.
Deoxyuridine <=> Uracil. Deoxyuridine + Orthophosphate <=> Uracil + 2-Deoxy-D-ribose 1-phosphate (R02484, EC 2.4.2.3, 2.4.2.4). Catalysed by uridine phosphorylase: udp; thymidine phosphorylase: deoA (CH64_3199).
dTMP => Thymidine. dTMP + H2O <=> Thymidine + Orthophosphate (R01569, EC 3.1.3.5, 3.1.3.89, 3.1.3.-). Catalysed by 5'-nucleotidase: CH64_3744; 5'/3'-nucleotidase: surE; 5'-deoxynucleotidase: CH64_1206; pyrimidine 5'-nucleotidase: CH64_604; 5'-nucleotidase / UDP-sugar diphosphatase: CH64_3631.
Thymidine => dTMP. ATP + Thymidine <=> ADP + dTMP (R01567, EC 2.7.1.21). Catalysed by thymidine kinase: CH64_472.
dTMP => Thymine. dTMP + H2O <=> Thymine + 2-Deoxy-D-ribose 1-phosphate (R12956, EC 3.2.2.10). Catalysed by pyrimidine/purine-5'-nucleotide nucleosidase: CH64_1683.
Thymidine <=> Thymine + 2-Deoxy-D-ribose 1-phosphate. Thymidine + Orthophosphate <=> Thymine + 2-Deoxy-D-ribose 1-phosphate (R01570, EC 2.4.2.2, 2.4.2.4). Catalysed by thymidine phosphorylase: deoA; purine/pyrimidine-nucleoside phosphorylase: CH64_3531.
dTTP => dTMP. dTTP + H2O <=> dTMP + Diphosphate (R11323, EC 3.6.1.9, 3.6.1.-). Catalysed by nucleoside triphosphate diphosphatase: CH64_3362; nucleoside triphosphate pyrophosphatase: maf (CH64_2231).
UTP => UMP. UTP + H2O <=> UMP + Diphosphate (R00662, EC 3.6.1.9, 3.6.1.-). Catalysed by nucleoside triphosphate diphosphatase: CH64_3362; nucleoside triphosphate pyrophosphatase: maf; UTP pyrophosphatase: CH64_2130.
UTP => dUTP. UTP + Formate <=> dUTP + CO2 + H2O (R11635, EC 1.1.98.6). Catalysed by ribonucleoside-triphosphate reductase (formate): nrdD (CH64_3090).
CTP => CMP. CTP + H2O <=> CMP + Diphosphate (R00515, EC 3.6.1.65, 3.6.1.9, 3.6.1.-). Catalysed by nucleoside triphosphate diphosphatase: CH64_3362; nucleoside triphosphate pyrophosphatase: maf; (d)CTP diphosphatase: nudG (CH64_459).
CMP => Cytosine. CMP + H2O <=> Cytosine + D-Ribose 5-phosphate (R00510, EC 3.2.2.10). Catalysed by pyrimidine/purine-5'-nucleotide nucleosidase: CH64_1683.
Cytosine => Uracil. Cytosine + H2O <=> Uracil + Ammonia (R00974, EC 3.5.4.1). Catalysed by cytosine/creatinine deaminase: codA (CH64_2380).
Cytosine <=> Cytidine. Cytidine + Orthophosphate <=> Cytosine + alpha-D-Ribose 1-phosphate (R02296, EC 2.4.2.2). Catalysed by purine/pyrimidine-nucleoside phosphorylase: CH64_3531.
Cytidine => CMP. ATP + Cytidine <=> ADP + CMP (R00513, EC 2.7.1.48). Catalysed by uridine kinase: udk.
CMP => Cytidine. CMP + H2O <=> Cytidine + Orthophosphate (R00511, EC 3.1.3.5, 3.1.3.-). Catalysed by 5'-nucleotidase: CH64_3744; 5'/3'-nucleotidase: surE; pyrimidine 5'-nucleotidase: CH64_604; 5'-nucleotidase / UDP-sugar diphosphatase: CH64_3631.
Cytidine => CMP. UTP + Cytidine <=> UDP + CMP (R00516). Catalysed by uridine kinase: udk.
CMP <=> CDP. ATP + CMP <=> ADP + CDP (R00512, EC 2.7.4.25). Catalysed by CMP/dCMP kinase: cmk (CH64_1032).
dCTP => dCMP. dCTP + H2O <=> dCMP + Diphosphate (R01668, EC 3.6.1.65). Catalysed by (d)CTP diphosphatase: nudG.
dCMP => Deoxycytidine. dCMP + H2O <=> Deoxycytidine + Orthophosphate (R01664, EC 3.1.3.5, 3.1.3.89, 3.1.3.-). Catalysed by 5'-nucleotidase: CH64_3744; 5'/3'-nucleotidase: surE; 5'-deoxynucleotidase: CH64_1206; pyrimidine 5'-nucleotidase: CH64_604; 5'-nucleotidase / UDP-sugar diphosphatase: CH64_3631.
dCMP <=> dCDP. ATP + dCMP <=> ADP + dCDP (R01665, EC 2.7.4.25). Catalysed by CMP/dCMP kinase: cmk.
2'-Deoxy-5-hydroxymethylcytidine-5'-diphosphate => 2'-Deoxy-5-hydroxymethylcytidine-5'-triphosphate. 2'-Deoxy-5-hydroxymethylcytidine-5'-diphosphate + ATP <=> 2'-Deoxy-5-hydroxymethylcytidine-5'-triphosphate + ADP (R00139, EC 2.7.4.6). Catalysed by nucleoside-diphosphate kinase: ndk.
Deoxycytidine => Deoxyuridine. Deoxycytidine + H2O <=> Deoxyuridine + Ammonia (R02485, EC 3.5.4.5). Catalysed by cytidine deaminase: cdd (CH64_33).
dCTP => dUTP. dCTP + H2O <=> dUTP + Ammonia (R02325, EC 3.5.4.13). Catalysed by dCTP deaminase: dcd (CH64_44).
Cytidine => CMP. GTP + Cytidine <=> GDP + CMP (R00517, EC 2.7.1.48). Catalysed by uridine kinase: udk.
Cytidine => CMP. dATP + Cytidine <=> dADP + CMP (R01548). Catalysed by uridine kinase: udk.
Cytidine => Uridine. Cytidine + H2O <=> Uridine + Ammonia (R01878, EC 3.5.4.5). Catalysed by cytidine deaminase: cdd.
Cytidine => CMP. dGTP + Cytidine <=> dGDP + CMP (R02091). Catalysed by uridine kinase: udk.
Cytidine => CMP. dCTP + Cytidine <=> dCDP + CMP (R02371). Catalysed by uridine kinase: udk.
Cytidine => CMP. dUTP + Cytidine <=> dUDP + CMP (R02372). Catalysed by uridine kinase: udk.
CTP => dCTP. CTP + Formate <=> dCTP + CO2 + H2O (R11636, EC 1.1.98.6). Catalysed by ribonucleoside-triphosphate reductase (formate): nrdD.
5-Methylcytosine => Thymine. 5-Methylcytosine + H2O <=> Thymine + Ammonia (R01411, EC 3.5.4.1). Catalysed by cytosine/creatinine deaminase: codA.
2',3'-Cyclic UMP => 3'-UMP. 2',3'-Cyclic UMP + H2O <=> 3'-UMP (R03538, EC 3.1.4.16). Catalysed by 2',3'-cyclic-nucleotide 2'-phosphodiesterase / 3'-nucleotidase: cpdB (CH64_3026), CH64_3790.
3'-UMP => Uridine. 3'-UMP + H2O <=> Uridine + Orthophosphate (R01877, EC 3.1.3.6). Catalysed by 2',3'-cyclic-nucleotide 2'-phosphodiesterase / 3'-nucleotidase: cpdB, CH64_3790; 5'/3'-nucleotidase: surE.
2',3'-Cyclic CMP => 3'-CMP. 2',3'-Cyclic CMP + H2O <=> 3'-CMP (R03929, EC 3.1.4.16). Catalysed by 2',3'-cyclic-nucleotide 2'-phosphodiesterase / 3'-nucleotidase: cpdB, CH64_3790.
3'-CMP => Cytidine. 3'-CMP + H2O <=> Cytidine + Orthophosphate (R02370, EC 3.1.3.6). Catalysed by 2',3'-cyclic-nucleotide 2'-phosphodiesterase / 3'-nucleotidase: cpdB, CH64_3790; 5'/3'-nucleotidase: surE.

Compounds on the reference map, across all species:
UDP; DNA; RNA; CMP; CTP; L-Glutamine; UTP; Urea; beta-Alanine; UMP; Uracil; CDP; 5-Phospho-alpha-D-ribose 1-diphosphate; Carbamoyl phosphate; Thymine; Thymidine; 3-Oxopropanoate; dCMP; Orotate; Uridine; (S)-Dihydroorotate; dTDP; dTMP; dUMP; Cytosine; Malonate; 5,6-Dihydrouracil; N-Carbamoyl-L-aspartate; dCTP; dTTP; dUTP; Cytidine; Deoxyuridine; 2-Deoxy-D-ribose 1-phosphate; dCDP; Barbiturate; Deoxycytidine; 3',5'-Cyclic CMP; 3-Hydroxypropanoate; Orotidine 5'-phosphate; Pseudouridine 5'-phosphate; (R)-3-Amino-2-methylpropanoate; dUDP; 3'-UMP; Carbamate; Pseudouridine; Methylmalonate; 2',3'-Cyclic CMP; 2',3'-Cyclic UMP; 5-Methylcytosine; 3-Ureidopropionate; 5-Hydroxymethyldeoxycytidylate; 5-Methylbarbiturate; 3'-CMP; P1,P4-Bis(5'-uridyl) tetraphosphate; 2'-Deoxy-5-hydroxymethylcytidine-5'-diphosphate; 2'-Deoxy-5-hydroxymethylcytidine-5'-triphosphate; 3-Oxo-3-ureidopropanoate; (Z)-3-Ureidoacrylate peracid; (Z)-3-Peroxyaminoacrylate; Aminoacrylate; Ureidoacrylate; 3-Oxo-3-ureidoisobutyrate; (R)-5,6-Dihydrothymine; (R)-3-Ureidoisobutyrate; 3',5'-Cyclic UMP

Modules complete in this genome:
De novo pyrimidine biosynthesis, glutamine (+ PRPP) => UMP (M00051)
Pyrimidine ribonucleotide biosynthesis, UMP => UDP/UTP,CDP/CTP (M00052)
Deoxyribonucleotide biosynthesis, ADP/GDP/CDP/UDP => dATP/dGTP/dCTP/dUTP (M00053)
Pyrimidine deoxyribonucleotide biosynthesis, UDP => dTTP (M00938)

Related pathways:
Pentose phosphate pathway; Arginine biosynthesis; Alanine, aspartate and glutamate metabolism; Valine, leucine and isoleucine degradation; beta-Alanine metabolism
